A KEGG organism pathway
Organism: Thermococcus profundus (Prokaryotes > Archaea > Methanobacteriota > Thermococcus)
The steps and any description are KEGG's general ones. This genome's genes are matched to them by orthology.

[Reaction sequence 1 (genes listed for only part of it)]
1. Propanoyl-CoA => (S)-Methylmalonyl-CoA. Reaction R01859. No gene is listed for this step.
2. (S)-Methylmalonyl-CoA => (R)-Methylmalonyl-CoA. (R)-Methylmalonyl-CoA <=> (S)-Methylmalonyl-CoA (R02765, EC 5.1.99.1). Catalysed by methylmalonyl-CoA/ethylmalonyl-CoA epimerase: A3L09_02940.
3. (R)-Methylmalonyl-CoA <=> Succinyl-CoA (R00833, EC 5.4.99.2). Catalysed by methylmalonyl-CoA mutase, N-terminal domain: A3L09_07475; methylmalonyl-CoA mutase, C-terminal domain: A3L09_02930.

[Further reactions]
- Acetyl-CoA => Acetoacetyl-CoA. 2 Acetyl-CoA <=> CoA + Acetoacetyl-CoA (R00238, EC 2.3.1.9). Catalysed by acetyl-CoA C-acetyltransferase: A3L09_09920.
- (2S)-Ethylmalonyl-CoA <=> (2R)-Ethylmalonyl-CoA (R09979, EC 5.1.99.1). Catalysed by methylmalonyl-CoA/ethylmalonyl-CoA epimerase: A3L09_02940.
- D-Ribulose 1,5-bisphosphate => 2-Phosphoglycolate + 3-Phospho-D-glycerate. D-Ribulose 1,5-bisphosphate + Oxygen <=> 3-Phospho-D-glycerate + 2-Phosphoglycolate (R03140, EC 4.1.1.39). Catalysed by ribulose-bisphosphate carboxylase large chain: A3L09_07310.
- 2-Phosphoglycolate => Glycolate. 2-Phosphoglycolate + H2O <=> Glycolate + Orthophosphate (R01334, EC 3.1.3.18). Catalysed by phosphoglycolate phosphatase: A3L09_04130.
- Glycine => L-Serine. 5,10-Methylenetetrahydrofolate + Glycine + H2O <=> Tetrahydrofolate + L-Serine (R00945, EC 2.1.2.1). Catalysed by glycine hydroxymethyltransferase: A3L09_07345.
- Hydroxypyruvate => D-Glycerate. D-Glycerate + NAD+ <=> Hydroxypyruvate + NADH + H+ (R01388, EC 1.1.1.26). Catalysed by glyoxylate reductase: A3L09_00705, A3L09_09455.
- Glycine => Ammonia. Glycine + Tetrahydrofolate + NAD+ <=> 5,10-Methylenetetrahydrofolate + Ammonia + CO2 + NADH + H+ (R01221, EC 1.4.1.27). Catalysed by glycine cleavage system P protein (glycine dehydrogenase) subunit 1: A3L09_03790; glycine cleavage system P protein (glycine dehydrogenase) subunit 2: A3L09_03775; glycine cleavage system T protein (aminomethyltransferase): A3L09_10325; glycine cleavage system H protein: A3L09_08225.
- Glycolate <=> Glyoxylate. Glycolate + NAD+ <=> Glyoxylate + NADH + H+ (R00717, EC 1.1.1.26). Catalysed by glyoxylate reductase: A3L09_00705, A3L09_09455.
- L-Glutamate => L-Glutamine. ATP + L-Glutamate + Ammonia <=> ADP + Orthophosphate + L-Glutamine (R00253, EC 6.3.1.2). Catalysed by glutamine synthetase: A3L09_10390.
- D-Glycerate => 2-Phospho-D-glycerate. D-Glycerate + ATP <=> 2-Phospho-D-glycerate + ADP (R08572, EC 2.7.1.165). Catalysed by glycerate 2-kinase: A3L09_08625.

The pathway described above: Glyoxylate and dicarboxylate metabolism - Thermococcus profundus
KEGG pathway tprf00630
Class: Metabolism > Carbohydrate metabolism

[Modules complete in this genome]
- Pentose bisphosphate pathway (nucleoside degradation), archaea, nucleoside/NMP => 3-PGA/glycerone phosphate (M00968)
